Path2Models BMID000000141114: Glycine, serine and threonine metabolism
Organism: Cyanothece sp. (strain PCC 7424)
36 reactions and 53 genes.
The model assigns no subsystems; reactions are grouped by the KEGG pathway of their KEGG reaction, so a group may be only a fragment of its pathway. Arrows are two-way because the pipeline did not curate directions.

1. ATP:L-aspartate 4-phosphotransferase, EC 2.7.2.4
   ATP + L-aspartate(1-) <-> 4-phosphonato-L-aspartic acid(2-) + ADP  (intracellular)
   Genes: PCC7424_3243 or MetaCyc_GJP7_3282_MONOMER

2. L-Aspartate-4-semialdehyde:NADP+ oxidoreductase (phosphorylating), EC 1.2.1.11
   H(+) + 4-phosphonato-L-aspartic acid(2-) + NADPH <-> L-aspartate 4-semialdehyde + NADP(+) + phosphate  (intracellular)
   Genes: PCC7424_0757 or MetaCyc_GJP7_763_MONOMER

3. L-Homoserine:NAD+ oxidoreductase, EC 1.1.1.3
   H(+) + NADH(2-) + L-aspartate 4-semialdehyde <-> L-homoserine zwitterion + NAD(+)  (intracellular)
   Genes: PCC7424_0286

4. ATP:L-homoserine O-phosphotransferase, EC 2.7.1.39
   H(+) + O-phosphonato-L-homoserine(2-) + ADP <-> ATP + L-homoserine zwitterion  (intracellular)
   Genes: PCC7424_1080 or MetaCyc_GJP7_1090_MONOMER

5. L-homoserine:NADP+ oxidoreductase, EC 1.1.1.3
   H(+) + L-aspartate 4-semialdehyde + NADPH <-> L-homoserine zwitterion + NADP(+)  (intracellular)
   Genes: PCC7424_0286 or MetaCyc_GJP7_287_MONOMER

6. R08558, EC 1.1.1.-, 1.1.1.1
   H(+) + betaine aldehyde + NADPH <-> NADP(+) + choline  (intracellular)
   Genes: PCC7424_4708

7. choline:acceptor 1-oxidoreductase, EC 1.1.99.1
   choline + an oxidized electron acceptor <-> AH2 + betaine aldehyde  (intracellular)
   Genes: PCC7424_4708 or MetaCyc_GJP7_4760_MONOMER

8. R08557, EC 1.1.1.-, 1.1.1.1, 1.1.99.1
   H(+) + NADH(2-) + betaine aldehyde <-> NAD(+) + choline  (intracellular)
   Genes: PCC7424_4708

9. 3-Phospho-D-glycerate:NAD+ 2-oxidoreductase, EC 1.1.1.95
   H(+) + NADH(2-) + 3-phospho-hydroxypyruvate <-> 3-phospho-D-glycerate + NAD(+)  (intracellular)
   Genes: PCC7424_4778 or MetaCyc_GJP7_4831_MONOMER

10. 2-Phospho-D-glycerate 2,3-phosphomutase, EC 5.4.2.1, 5.4.2.4
   3-phospho-D-glycerate <-> 2-phospho-D-glycerate  (intracellular)
   Genes: PCC7424_1967 or PCC7424_2210 or PCC7424_2353 or PCC7424_2646 or PCC7424_2647 or MetaCyc_GJP7_1989_MONOMER or MetaCyc_GJP7_2679_MONOMER or MetaCyc_GJP7_2680_MONOMER or MetaCyc_GJP7_4031_MONOMER or MetaCyc_GJP7_4706_MONOMER or MetaCyc_GJP7_2235_MONOMER or MetaCyc_GJP7_2384_MONOMER

11. ATP:(R)-glycerate 2-phosphotransferase, EC 2.7.1.165, 2.7.1.31
   H(+) + 2-phospho-D-glycerate + ADP <-> D-glycerate + ATP  (intracellular)
   Genes: MetaCyc_GJP7_355_MONOMER

12. ATP:(R)-glycerate 3-phosphotransferase, EC 2.7.1.31
   H(+) + 3-phospho-D-glycerate + ADP <-> D-glycerate + ATP  (intracellular)
   Genes: PCC7424_0354 or MetaCyc_GJP7_355_MONOMER

13. D-Glycerate:NADP+ 2-oxidoreductase, EC 1.1.1.79, 1.1.1.81, 1.1.1.92
   H(+) + 3-hydroxypyruvate + NADPH <-> D-glycerate + NADP(+)  (intracellular)
   Genes: MetaCyc_GJP7_4831_MONOMER

14. dihydrolipoylprotein:NAD+ oxidoreductase, EC 1.8.1.4
   H(+) + NADH(2-) + lipoylprotein <-> dihydrolipoylprotein + NAD(+)  (intracellular)
   Genes: PCC7424_0247

15. S-aminomethyldihydrolipoylprotein:(6S)-tetrahydrofolate aminomethyltransferase (ammonia-forming), EC 2.1.2.10
   NH4(+) + dihydrolipoylprotein + (6R)-5,10-methylenetetrahydrofolate <-> (6S)-5,6,7,8-tetrahydrofolate + S(8)-aminomethyldihydrolipoylprotein  (intracellular)
   Genes: PCC7424_1647 or PCC7424_4802

16. glycine:lipoylprotein oxidoreductase (decarboxylating and acceptor-aminomethylating), EC 1.4.4.2
   CO(2) + S(8)-aminomethyldihydrolipoylprotein <-> glycine + lipoylprotein  (intracellular)
   Genes: PCC7424_4759

17. L-Serine:glyoxylate aminotransferase, EC 2.6.1.45
   L-serine + glyoxylate <-> glycine + 3-hydroxypyruvate  (intracellular)
   Genes: PCC7424_5094 or PCC7424_4802 or MetaCyc_GJP7_3848_MONOMER

18. sarcosine:oxygen oxidoreductase (demethylating), EC 1.5.3.1
   H2O + sarcosine + dioxygen <-> hydrogen peroxide + glycine + formaldehyde  (intracellular)
   Genes: PCC7424_5312 or MetaCyc_GJP7_5369_MONOMER

19. sarcosine:electron-transfer flavoprotein oxidoreductase (demethylating), EC 1.5.8.3
   H2O + Electron-transferring flavoprotein + sarcosine <-> a reduced electron-transfer flavoprotein + glycine + formaldehyde  (intracellular)
   Genes: PCC7424_5312

20. 5,10-Methylenetetrahydrofolate:glycine hydroxymethyltransferase, EC 2.1.2.1
   (6R)-5,10-methylenetetrahydrofolate + H2O + glycine <-> L-serine + (6S)-5,6,7,8-tetrahydrofolate  (intracellular)
   Genes: PCC7424_4802 or PCC7424_1647 or MetaCyc_GJP7_4855_MONOMER

21. L-Serine:pyruvate aminotransferase, EC 2.6.1.51
   pyruvate + L-serine <-> L-alanine zwitterion + 3-hydroxypyruvate  (intracellular)
   Genes: PCC7424_5094

22. L-serine ammonia-lyase, EC 4.2.1.13, 4.3.1.15, 4.3.1.17, 4.3.1.19
   NH4(+) + pyruvate <-> L-serine  (intracellular)
   Genes: PCC7424_0305

23. L-serine hydro-lyase [adding 1-C-(indol-3-yl)glycerol 3-phosphate; L-tryptophan and glyceraldehyde-3-phosphate-forming], EC 4.2.1.20
   H2O + D-glyceraldehyde 3-phosphate + L-tryptophan zwitterion <-> L-serine + (1S,2R)-1-C-(indol-3-yl)glycerol 3-phosphate(2-)  (intracellular)
   Genes: PCC7424_2272 or PCC7424_2273 or PCC7424_3797 or PCC7424_4745 or MetaCyc_GJP7_2302_MONOMER or MetaCyc_GJP7_3842_MONOMER or MetaCyc_GJP7_2303_MONOMER or MetaCyc_GJP7_4797_MONOMER

24. O-phospho-L-serine phosphohydrolase, EC 3.1.3.2, 3.1.3.26, 3.1.3.3, 3.1.3.8
   H2O + O-phospho-L-serine <-> L-serine + phosphate  (intracellular)

25. L-serine hydro-lyase (adding homocysteine; L-cystathionine-forming), EC 4.2.1.22
   H2O + L-cystathionine dizwitterion <-> homocysteine zwitterion + L-serine  (intracellular)
   Genes: MetaCyc_GJP7_1520_MONOMER or MetaCyc_GJP7_4690_MONOMER

26. Trimethylaminoacetate:L-homosysteine S-methyltransferase, EC 2.1.1.5
   homocysteine zwitterion + betaine <-> N,N-dimethylglycine zwitterion + L-methionine zwitterion  (intracellular)
   Genes: PCC7424_3230

27. Glycine:2-oxoglutarate aminotransferase, EC 2.6.1.4, 2.6.1.44
   2-oxoglutarate + glycine <-> glyoxylate + L-glutamate  (intracellular)
   Genes: PCC7424_5094

28. 3-Phosphoserine:2-oxoglutarate aminotransferase, EC 2.6.1.52
   2-oxoglutarate + O-phospho-L-serine <-> 3-phospho-hydroxypyruvate + L-glutamate  (intracellular)

29. Glycine:ferricytochrome-c oxidoreductase (deaminating), EC 1.4.2.1
   H2O + 2 ferricytochrome c + glycine <-> 2 H(+) + NH4(+) + 2 ferrocytochrome c + glyoxylate  (intracellular)
   Genes: PCC7424_5094

30. glycine:oxygen oxidoreductase (deaminating), EC 1.4.3.19, 1.4.3.3
   H2O + glycine + dioxygen <-> NH4(+) + hydrogen peroxide + glyoxylate  (intracellular)
   Genes: PCC7424_5094 or MetaCyc_GJP7_1587_MONOMER

31. L-threonine ammonia-lyase (2-oxobutanoate-forming), EC 4.3.1.19
   NH4(+) + 2-oxobutanoate <-> L-threonine zwitterion  (intracellular)
   Genes: PCC7424_0305 or MetaCyc_GJP7_306_MONOMER

32. O-phospho-L-homoserine phosphate-lyase (adding water;L-threonine-forming), EC 4.2.3.1, 4.2.99.2
   O-phosphonato-L-homoserine(2-) + H2O <-> L-threonine zwitterion + phosphate  (intracellular)
   Genes: PCC7424_0595 or PCC7424_2502 or MetaCyc_GJP7_598_MONOMER or MetaCyc_GJP7_2535_MONOMER

33. L-threonine:NAD+ oxidoreductase, EC 1.1.1.103
   2 H(+) + NADH(2-) + L-2-amino-3-oxobutanoate <-> L-threonine zwitterion + NAD(+)  (intracellular)

34. L-cystathionine cysteine-lyase (deaminating; 2-oxobutanoate-forming), EC 4.4.1.1
   H2O + L-cystathionine dizwitterion <-> NH4(+) + 2-oxobutanoate + L-cysteine zwitterion  (intracellular)
   Genes: MetaCyc_GJP7_1520_MONOMER

35. aminoacetone:oxygen oxidoreductase(deaminating), EC 1.4.3.21, 1.4.3.4
   NH4(+) + hydrogen peroxide + methylglyoxal <-> ammonioacetone + H2O + dioxygen  (intracellular)

36. Creatine amidinohydrolase, EC 3.5.3.3
   H2O + creatine zwitterion <-> urea + sarcosine  (intracellular)

Genes: PCC7424_1967, PCC7424_2210, PCC7424_2353, PCC7424_2646, PCC7424_2647, MetaCyc_GJP7_1989_MONOMER, MetaCyc_GJP7_2679_MONOMER, MetaCyc_GJP7_2680_MONOMER, MetaCyc_GJP7_4031_MONOMER, MetaCyc_GJP7_4706_MONOMER, MetaCyc_GJP7_2235_MONOMER, MetaCyc_GJP7_2384_MONOMER, PCC7424_4708, MetaCyc_GJP7_4760_MONOMER, PCC7424_0354, MetaCyc_GJP7_355_MONOMER, PCC7424_5094, PCC7424_4802, MetaCyc_GJP7_3848_MONOMER, PCC7424_4778, MetaCyc_GJP7_4831_MONOMER, PCC7424_3243, MetaCyc_GJP7_3282_MONOMER, PCC7424_5312, MetaCyc_GJP7_5369_MONOMER, PCC7424_1647, MetaCyc_GJP7_4855_MONOMER, PCC7424_0305, MetaCyc_GJP7_306_MONOMER, PCC7424_0595, PCC7424_2502, MetaCyc_GJP7_598_MONOMER, MetaCyc_GJP7_2535_MONOMER, PCC7424_0757, MetaCyc_GJP7_763_MONOMER, PCC7424_1080, MetaCyc_GJP7_1090_MONOMER, PCC7424_4759, PCC7424_0286, MetaCyc_GJP7_287_MONOMER, PCC7424_0247, PCC7424_2272, PCC7424_2273, PCC7424_3797, PCC7424_4745, MetaCyc_GJP7_2302_MONOMER, MetaCyc_GJP7_3842_MONOMER, MetaCyc_GJP7_2303_MONOMER, MetaCyc_GJP7_4797_MONOMER, PCC7424_3230, MetaCyc_GJP7_1587_MONOMER, MetaCyc_GJP7_1520_MONOMER, MetaCyc_GJP7_4690_MONOMER